# Secondary metabolism > betaines > glycinebetaine biosynthesis > choline monooxygenase

Organism: Carpinus fangiana
Source: MapMan bin assignment (PLAZA 5.0)

Genes assigned to this bin (1):
- Cfa013469

Identifier: 9.3.1.1
Parent bin: Secondary metabolism > betaines > glycinebetaine biosynthesis
